Serine biosynthesis in Leisingera methylohalidivorans DSM 14336 MB2

Genome GCF_000511355.1 (Alphaproteobacteria); 4 of 4 orthologous groups present.

- SerA, Phosphoglycerate dehydrogenase (COG0111; EC 1.1.1.95): METH_RS01645 (WP_024088656.1, 310 aa), METH_RS13440 (WP_024091025.1, 311 aa), METH_RS20125 (WP_024092321.1, 531 aa)
  (2R)-3-phosphoglycerate + NAD(+) = 3-phosphooxypyruvate + NADH + H(+)
- SerC, Phosphoserine aminotransferase (COG1932; EC 2.6.1.52): METH_RS20120 (WP_024092320.1, 384 aa)
  (1) O-phospho-L-serine + 2-oxoglutarate = 3-phosphooxypyruvate + L-glutamate. (2) 4-(phosphooxy)-L-threonine + 2-oxoglutarate = (R)-3-hydroxy-2-oxo-4-phosphooxybutanoate + L-glutamate
- SerB, Phosphoserine phosphatase (COG0560; EC 3.1.3.3): METH_RS20115 (WP_024092319.1, 291 aa)
  (1) O-phospho-L-serine + H2O = L-serine + phosphate. (2) O-phospho-D-serine + H2O = D-serine + phosphate
- GlyA, Glycine/serine hydroxymethyltransferase (COG0112; EC 2.1.2.1): METH_RS06775 (WP_024089692.1, 431 aa), METH_RS17505 (WP_024091806.1, 427 aa)
  (6R)-5,10-methylene-5,6,7,8-tetrahydrofolate + glycine + H2O = (6S)-5,6,7,8-tetrahydrofolate + L-serine
